# Sulfur metabolism - Auricularia subglabra
KEGG pathway adl00920
Organism: Auricularia subglabra (Eukaryotes > Fungi > Basidiomycetes > Agaricomycetes)
Genes are placed on KEGG's reference pathway by orthology. The organism may not use every step.
Class: Metabolism > Energy metabolism

Sulfur is an essential element for life and the metabolism of organic sulfur compounds plays an important role in the global sulfur cycle. Sulfur occurs in various oxidation states ranging from +6 in sulfate to -2 in sulfide (H2S). Sulfate reduction can occur in both an energy consuming assimilatory pathway and an energy producing dissimilatory pathway. The assimilatory pathway, which is found in a wide range of organisms, produces reduced sulfur compounds for the biosynthesis of S-containing amino acids and does not lead to direct excretion of sulfide. In the dissimilatory pathway, which is restricted to obligatory anaerobic bacterial and archaeal lineages, sulfate (or sulfur) is the terminal electron acceptor of the respiratory chain producing large quantities of inorganic sulfide. Both pathways start from the activation of sulfate by reaction with ATP to form adenylyl sulfate (APS). In the assimilatory pathway APS is converted to 3'-phosphoadenylyl sulfate (PAPS) and then reduced to sulfite, and sulfite is further reduced to sulfide by the assimilatory sulfite reductase. In the dissimilatory pathway APS is directly reduced to sulfite, and sulfite is further reduced to sulfide by the dissimilatory sulfite reductase. The capacity for oxidation of sulfur is quite widespread among bacteria and archaea, comprising phototrophs and chemolithoautotrophs. The SOX (sulfur-oxidation) system is a well-known sulfur oxidation pathway and is found in both photosynthetic and non-photosynthetic sulfur-oxidizing bacteria. Green sulfur bacteria and purple sulfur bacteria carry out anoxygenic photosynthesis with reduced sulfur compounds such as sulfide and elemental sulfur, as well as thiosulfate (in some species with the SOX system), as the electron donor for photoautotrophic growth. In some chemolithoautotrophic sulfur oxidizers (such as Thiobacillus denitrificans), it has been suggested that dissimilatory sulfur reduction enzymes operate in the reverse direction, forming a sulfur oxidation pathway from sulfite to APS and then to sulfate.

Assimilatory sulfate reduction, sulfate => H2S (module M00176, complete in this genome)
(1) Sulfate <=> Adenylyl sulfate. ATP + Sulfate <=> Diphosphate + Adenylyl sulfate (R00529, EC 2.7.7.4). Catalysed by sulfate adenylyltransferase: AURDEDRAFT_111222.
(2) Adenylyl sulfate => 3'-Phosphoadenylyl sulfate. ATP + Adenylyl sulfate <=> ADP + 3'-Phosphoadenylyl sulfate (R00509, EC 2.7.1.25). Catalysed by adenylylsulfate kinase: AURDEDRAFT_116651, AURDEDRAFT_117354.
(3) 3'-Phosphoadenylyl sulfate => Sulfite. Thioredoxin + 3'-Phosphoadenylyl sulfate <=> Thioredoxin disulfide + Sulfite + Adenosine 3',5'-bisphosphate (R02021, EC 1.8.4.8). Catalysed by phosphoadenosine phosphosulfate reductase: AURDEDRAFT_141678.
(4) Sulfite <=> Hydrogen sulfide. Hydrogen sulfide + 3 NADP+ + 3 H2O <=> Sulfite + 3 NADPH + 3 H+ (R00858, EC 1.8.1.2). Catalysed by sulfite reductase (NADPH) flavoprotein alpha-component: AURDEDRAFT_80425; sulfite reductase (NADPH) hemoprotein beta-component: AURDEDRAFT_113263.

Further reactions
- O-Acetyl-L-serine + Hydrogen sulfide => L-Cysteine. O-Acetyl-L-serine + Hydrogen sulfide <=> L-Cysteine + Acetate (R00897, EC 2.5.1.47). Catalysed by cysteine synthase: AURDEDRAFT_111095, AURDEDRAFT_187873; O-acetylhomoserine/O-acetylserine sulfhydrylase: AURDEDRAFT_116548.
- Sulfate <=> Adenylyl sulfate. ADP + Sulfate <=> Orthophosphate + Adenylyl sulfate (R00530, EC 2.7.7.5). Catalysed by sulfate adenylyltransferase (ADP) / ATP adenylyltransferase: AURDEDRAFT_111134; sulfate adenylyltransferase (ADP) / adenylylsulfatase: AURDEDRAFT_50934, AURDEDRAFT_81641.
- Adenylyl sulfate => Sulfate. Adenylyl sulfate + H2O <=> AMP + Sulfate (R00531, EC 3.6.2.1). Catalysed by sulfate adenylyltransferase (ADP) / adenylylsulfatase: AURDEDRAFT_50934, AURDEDRAFT_81641.
- 3'-Phosphoadenylyl sulfate => Adenylyl sulfate. 3'-Phosphoadenylyl sulfate + H2O <=> Adenylyl sulfate + Orthophosphate (R00508, EC 3.1.3.7). Catalysed by 3'(2'), 5'-bisphosphate nucleotidase: AURDEDRAFT_111409.
- Sulfite => Sulfate. Sulfite + Oxygen + H2O <=> Sulfate + Hydrogen peroxide (R00533, EC 1.8.3.1). Catalysed by sulfite oxidase: AURDEDRAFT_170064.
- O-Succinyl-L-homoserine + Hydrogen sulfide => Succinate + L-Homocysteine. O-Succinyl-L-homoserine + Hydrogen sulfide <=> L-Homocysteine + Succinate (R01288, EC 2.5.1.48). Catalysed by cystathionine gamma-synthase: AURDEDRAFT_111815, AURDEDRAFT_133175, AURDEDRAFT_156602, AURDEDRAFT_164075, AURDEDRAFT_164076, AURDEDRAFT_164078, AURDEDRAFT_181927, AURDEDRAFT_93155.
- Hydrogen sulfide => S-Sulfanylglutathione. Hydrogen sulfide + Glutathione + Quinone <=> S-Sulfanylglutathione + Hydroquinone (R11929, EC 1.8.5.8). Catalysed by eukaryotic sulfide quinone oxidoreductase: AURDEDRAFT_180625.
- Thiosulfate => Sulfite. Thiosulfate + Cyanide ion <=> Sulfite + Thiocyanate (R01931, EC 2.8.1.1). Catalysed by thiosulfate/3-mercaptopyruvate sulfurtransferase: AURDEDRAFT_109760.
- L-Homoserine => O-Succinyl-L-homoserine. Succinyl-CoA + L-Homoserine <=> CoA + O-Succinyl-L-homoserine (R01777, EC 2.3.1.46). Catalysed by homoserine O-acetyltransferase/O-succinyltransferase: AURDEDRAFT_111288.

Modules complete in this genome
- Assimilatory sulfate reduction, sulfate => H2S (M00176)
